Fatty acids biosynthesis in Pseudothauera hydrothermalis GD-2

Genome GCF_003345255.1 (Betaproteobacteria); 15 of 15 orthologous groups present.

- AccA, Acetyl-CoA carboxylase alpha subunit (COG0825; EC 6.4.1.2): DIE29_RS03465 (WP_102040976.1, 322 aa)
  hydrogencarbonate + acetyl-CoA + ATP = malonyl-CoA + ADP + phosphate + H(+)
- AccB, Biotin carboxyl carrier protein (COG0511): DIE29_RS12285 (WP_102042611.1, 149 aa)
- AccC, Biotin carboxylase (COG0439; EC 6.3.4.14): DIE29_RS12290 (WP_102042612.1, 453 aa)
  N(6)-biotinyl-L-lysyl-[protein] + hydrogencarbonate + ATP = N(6)-carboxybiotinyl-L-lysyl-[protein] + ADP + phosphate + H(+)
- AccD, Acetyl-CoA carboxylase beta subunit (COG0777; EC 6.4.1.2): DIE29_RS10195 (WP_102041199.1, 290 aa)
  hydrogencarbonate + acetyl-CoA + ATP = malonyl-CoA + ADP + phosphate + H(+)
- FabD, Malonyl CoA-acyl carrier protein transacylase (COG0331; EC 2.3.1.39): DIE29_RS08845 (WP_108079931.1, 313 aa)
  holo-[ACP] + malonyl-CoA = malonyl-[ACP] + CoA
- FabH, 3-oxoacyl-[acyl-carrier-protein] synthase III (COG0332; EC 2.3.1.41;EC 2.3.1.180): DIE29_RS08850 (WP_114649689.1, 321 aa)
  a fatty acyl-[ACP] + malonyl-[ACP] + H(+) = a 3-oxoacyl-[ACP] + holo-[ACP] + CO2; malonyl-[ACP] + acetyl-CoA + H(+) = 3-oxobutanoyl-[ACP] + CO2 + CoA
- FabG, 3-oxoacyl-[acyl-carrier-protein] reductase (COG1028; EC 1.1.1.100): DIE29_RS00140 (WP_205409749.1, 250 aa), DIE29_RS00170 (WP_114648869.1, 246 aa), DIE29_RS08840 (WP_114649688.1, 252 aa), DIE29_RS10355 (WP_102041174.1, 246 aa), DIE29_RS10360 (WP_114649836.1, 246 aa), DIE29_RS10635 (WP_114649862.1, 255 aa)
  a (3R)-hydroxyacyl-[ACP] + NADP(+) = a 3-oxoacyl-[ACP] + NADPH + H(+)
- FabA, 3-hydroxymyristoyl/3-hydroxydecanoyl-[acyl carrier protein] dehydratase (COG0764; EC 4.2.1.59): DIE29_RS06925 (WP_114649540.1, 145 aa)
  a (3R)-hydroxyacyl-[ACP] = a (2E)-enoyl-[ACP] + H2O
- FabI, Enoyl-[acyl-carrier-protein] reductase (COG0623; EC 1.3.1.9): DIE29_RS06315 (WP_102041884.1, 263 aa), DIE29_RS06805 (WP_102041793.1, 259 aa)
  a 2,3-saturated acyl-[ACP] + NAD(+) = a (2E)-enoyl-[ACP] + NADH + H(+)
- FabB, 3-oxoacyl-[acyl-carrier-protein] synthase (COG0304; EC 2.3.1.41): DIE29_RS08830 (WP_114649687.1, 412 aa)
  a fatty acyl-[ACP] + malonyl-[ACP] + H(+) = a 3-oxoacyl-[ACP] + holo-[ACP] + CO2
- PaaJ, Acetyl-CoA acetyltransferase (COG0183; EC 2.3.1.9): DIE29_RS00560 (WP_114648899.1, 428 aa), DIE29_RS00590 (WP_102040553.1, 399 aa), DIE29_RS01230 (WP_114648972.1, 400 aa), DIE29_RS01470 (WP_102040713.1, 396 aa), DIE29_RS05780 (WP_102041994.1, 393 aa)
  2 acetyl-CoA = acetoacetyl-CoA + CoA
- FadB, 3-hydroxyacyl-CoA dehydrogenase (COG1250; EC 1.1.1.35): DIE29_RS00570 (WP_114648901.1, 655 aa), DIE29_RS00585 (WP_102040552.1, 793 aa), DIE29_RS01185 (WP_114648964.1, 510 aa), DIE29_RS10300 (WP_102041179.1, 284 aa)
  a (3S)-3-hydroxyacyl-CoA + NAD(+) = a 3-oxoacyl-CoA + NADH + H(+)
- CaiD, Enoyl-CoA hydratase/carnithine racemase (COG1024; EC 4.2.1.17;EC 4.2.1.149): DIE29_RS00570 (WP_114648901.1, 655 aa), DIE29_RS00585 (WP_102040552.1, 793 aa), DIE29_RS00630 (WP_102040561.1, 266 aa), DIE29_RS01015 (WP_114648947.1, 576 aa), DIE29_RS01180 (WP_114648963.1, 274 aa), DIE29_RS01495 (WP_102040718.1, 262 aa), DIE29_RS01995 (WP_102040804.1, 259 aa), DIE29_RS06220 (WP_237269521.1, 108 aa), DIE29_RS07650 (WP_102041643.1, 266 aa), DIE29_RS11415 (WP_102042454.1, 258 aa)
  (1) a 4-saturated-(3S)-3-hydroxyacyl-CoA = a (3E)-enoyl-CoA + H2O. (2) a (3S)-3-hydroxyacyl-CoA = a (2E)-enoyl-CoA + H2O; (R)-carnitinyl-CoA = crotonobetainyl-CoA + H2O
- CaiA, Acyl-CoA dehydrogenase (COG1960; EC 1.3.99.-): DIE29_RS00555 (WP_114648898.1, 833 aa), DIE29_RS01465 (WP_102040712.1, 390 aa), DIE29_RS01475 (WP_102040714.1, 377 aa), DIE29_RS01975 (WP_114649050.1, 393 aa), DIE29_RS07565 (WP_114649603.1, 598 aa)
- AcpP, Acyl carrier protein (COG0236): DIE29_RS08835 (WP_102041450.1, 79 aa), DIE29_RS10875 (WP_102042365.1, 85 aa)
